Lipid metabolism > lipid degradation > fatty acid degradation > alpha-oxidation > alpha dioxygenase
Olea europaea, MapMan bin assignment (PLAZA 5.0)

Identifier: 5.7.3.4.1
Parent bin: Lipid metabolism > lipid degradation > fatty acid degradation > alpha-oxidation

Genes assigned to this bin (3):
- Oeu047324.1
- Oeu047323.1
- Oeu005546.1
